Aminosugar metabolism in Blautia producta ERR2221380
Subsystem of AGORA2 Blautia producta ERR2221380, a genome-scale metabolic model of Blautia producta ERR2221380, version 2.01. It holds 13 reactions and 14 genes.

reaction | equation | compartment | EC | gene rule | PMID
ACNML: N-Acetylneuraminate lyase | N-acetylneuraminate -> N-acetyl-D-mannosamine + Pyruvate | cytosol | 4.1.3.3 | ERR2221380.contigs.RAST.CDS.4514 | -
AMANK: N-Acetyl-D-Mannosamine Kinase | N-acetyl-D-mannosamine + ATP -> N-acetyl-D-mannosamine 6-phosphate(2-) + ADP + H+ | cytosol | 2.7.1.60 | ERR2221380.contigs.RAST.CDS.4511 | -
AMANAPEr: N-acetylmannosamine 6-phosphate epimerase | N-acetyl-D-mannosamine 6-phosphate(2-) <-> N-acetyl-D-glucosamine 6-phosphate(2-) | cytosol | 5.1.3.9 | ERR2221380.contigs.RAST.CDS.4515 | -
AGDC: N-Acetylglucosamine-6-Phosphate Deacetylase | N-acetyl-D-glucosamine 6-phosphate(2-) + H2O -> Acetate + D-Glucosamine 6-phosphate | cytosol | 3.5.1.25 | ERR2221380.contigs.RAST.CDS.4517 | -
G6PDA: Glucosamine-6-Phosphate Deaminase | D-Glucosamine 6-phosphate + H2O -> D-Fructose 6-phosphate + Ammonium | cytosol | 3.5.99.6 | ERR2221380.contigs.RAST.CDS.3607 | -
GF6PTA: Glutamine-Fructose-6-Phosphate Transaminase | D-Fructose 6-phosphate + L-glutamine -> D-Glucosamine 6-phosphate + L-glutamate | cytosol | 2.6.1.16 | ERR2221380.contigs.RAST.CDS.1635 | -
AHEXASE3: Hexosaminidase | N,N-diacetylchitobiose + H2O <-> 2 N-acetyl-D-glucosamine | cytosol | 3.2.1.52 | ERR2221380.contigs.RAST.CDS.3229 or ERR2221380.contigs.RAST.CDS.2975 or ERR2221380.contigs.RAST.CDS.4301 | -
UAGDP: UDP-N-Acetylglucosamine Diphosphorylase | N-Acetyl-D-glucosamine 1-phosphate + H+ + UTP -> Diphosphate + UDP-N-acetyl-alpha-D-glucosamine(2-) | cytosol | 2.7.7.23 | ERR2221380.contigs.RAST.CDS.2066 and unknown gene | -
UAG2E: UDP-N-acetylglucosamine 2-epimerase | UDP-N-acetyl-alpha-D-glucosamine(2-) <-> UDP-N-acetyl-D-mannosamine | cytosol | 5.1.3.14 | - | -
UACMAMAT: beta-1,4-N-acetylmannosaminyltransferase | UDP-N-acetyl-D-mannosamine + Undecaprenyl diphospho N-acetyl-glucosamine <-> N-Acetyl-beta-D-mannosaminyl-1,4-N-acetyl-D- glucosaminyldiphosphoundecaprenol + H+ + UDP | cytosol | 2.4.1.187 | - | -
UAG4E: UDP-N-Acetylglucosamine 4-Epimerase | UDP-N-acetyl-alpha-D-glucosamine(2-) <-> UDP-N-acetyl-D-galactosamine(2-) | cytosol | 5.1.3.7 | ERR2221380.contigs.RAST.CDS.3612 | -
UAGCVT_r: UDP-N-acetylglucosamine 1-carboxyvinyltransferase (EC 2.5.1.7) | Phosphoenolpyruvate + UDP-N-acetyl-alpha-D-glucosamine(2-) <-> phosphate + UDP-N-acetyl-3-O-(1-carboxyvinyl)-D-glucosamine | cytosol | 2.5.1.7 | ERR2221380.contigs.RAST.CDS.3271 or ERR2221380.contigs.RAST.CDS.2577 | -
UDPGALM: UDPgalactopyranose mutase | UDP-D-galactose(2-) -> UDP-D-galacto-1,4-furanose | cytosol | 5.4.99.9 | ERR2221380.contigs.RAST.CDS.3076 | -

Genes: ERR2221380.contigs.RAST.CDS.4514, ERR2221380.contigs.RAST.CDS.4517, ERR2221380.contigs.RAST.CDS.3229, ERR2221380.contigs.RAST.CDS.2975, ERR2221380.contigs.RAST.CDS.4301, ERR2221380.contigs.RAST.CDS.4515, ERR2221380.contigs.RAST.CDS.4511, ERR2221380.contigs.RAST.CDS.3607, ERR2221380.contigs.RAST.CDS.1635, ERR2221380.contigs.RAST.CDS.3612, ERR2221380.contigs.RAST.CDS.3271, ERR2221380.contigs.RAST.CDS.2577, ERR2221380.contigs.RAST.CDS.2066, ERR2221380.contigs.RAST.CDS.3076